EMBL GEMs Sphingomonas dokdonensis DSM 21029: Starch and sucrose metabolism
Organism: Sphingomonas dokdonensis DSM 21029
3 reactions and 3 genes.
The model file names no subsystems; reactions are grouped by the subsystem or pathway that their identifiers have in BiGG, VMH, KEGG or MetaCyc, so a group may be only a fragment of its pathway.

1. Beta-glucosidase, EC 3.2.1.74
   H2O + Cellobiose → 2 D-Glucose  (cytosol)
   Genes: WP_088366425.1

2. Alpha glucosidase, EC 3.2.1.20
   H2O + Maltose → 2 D-Glucose  (cytosol)
   Genes: WP_088368053.1

3. Alpha,alpha-trehalase, EC 3.2.1.28
   H2O + Trehalose → 2 D-Glucose  (extracellular space)
   Genes: WP_088367103.1